Cell cycle organisation > mitosis and meiosis > sister chromatid separation > spindle assembly checkpoint machinery > checkpoint protein (RAD17)
Medicago truncatula, MapMan bin assignment (PLAZA 5.0)

Identifier: 13.3.4.5.8
Parent bin: Cell cycle organisation > mitosis and meiosis > sister chromatid separation > spindle assembly checkpoint machinery

Genes assigned to this bin (2):
- Medtr1g030410
- Medtr3g072400
